Organism: Corallococcus sicarius. Proteins placed by automatic annotation (unreviewed entries).

Sub-pathway: CMP-3-deoxy-D-manno-octulosonate from 3-deoxy-D-manno-octulosonate and CTP
Step 1 of 1: 3-deoxy-manno-octulosonate cytidylyltransferase (EC 2.7.7.38). Genes: kdsB (D7X12_15465, A0A3A8NDW3)
  3-deoxy-alpha-D-manno-oct-2-ulosonate + CTP = CMP-3-deoxy-beta-D-manno-octulosonate + diphosphate [RHEA:23448]

Pathway: CMP-3-deoxy-D-manno-octulosonate biosynthesis (nucleotide-sugar biosynthesis) in Corallococcus sicarius.
